# Bacillus mycoides JAS635

Carbohydrate-active enzymes of this genome, by CAZy family (locus or protein name [GenBank protein]).
Taxonomy ID: 1405
Lineage: cellular organisms; Bacteria; Bacillati; Bacillota; Bacilli; Caryophanales; Bacillaceae; Bacillus; Bacillus cereus group
Glycoside Hydrolases (GH) in 31 proteins; GlycosylTransferases (GT) in 46 proteins; Carbohydrate Esterases (CE) in 13 proteins; Auxiliary Activitys (AA) in 3 proteins; Carbohydrate-Binding Modules (CBM) in 16 proteins

GH1 (1): EXW55_17280 [QWI44636.1]
GH4 (1): EXW55_25170 (CelF) [QWI46114.1]
GH13 (5): EXW55_15905 (AmyS) [QWI44378.1]; EXW55_04320 [QWI42232.1]; EXW55_01510 (TreC) [QWI41737.1]; EXW55_19120 [QWI44994.1]; EXW55_00310 [QWI41528.1]
GH18 (2): EXW55_17070 [QWI44596.1]; EXW55_16380 [QWI44470.1]
GH23 (8): EXW55_29885 [QWI47088.1]; EXW55_31180 [QWI47281.1]; EXW55_31960 [QWI47430.1]; EXW55_31515 [QWI47347.1]; EXW55_28915 [QWI46897.1]; EXW55_07100 [QWI42762.1]; EXW55_15525 [QWI44306.1]; EXW55_29200 [QWI46952.1]
GH25 (2): EXW55_16755 [QWI44536.1]; EXW55_09940 [QWI43303.1]
GH73 (1): EXW55_07600 [QWI42860.1]
GH113 (1): EXW55_14410 [QWI46790.1]
GH126 (1): EXW55_25240 [QWI46128.1]
GH170 (3): EXW55_02550 [QWI41913.1]; EXW55_02415 [QWI41886.1]; EXW55_02385 [QWI41880.1]
GHnc (2): EXW55_26365 [QWI46343.1]; EXW55_08370 [QWI43005.1]
GT1 (3): EXW55_11820 [QWI43639.1]; EXW55_08925 [QWI43110.1]; EXW55_12320 [QWI43728.1]
GT2 (10): EXW55_02760 [QWI41952.1]; EXW55_02765 [QWI41953.1]; EXW55_25315 [QWI46143.1]; EXW55_16905 [QWI44566.1]; EXW55_25470 [QWI46171.1]; EXW55_04575 [QWI42282.1]; EXW55_16940 [QWI44573.1]; EXW55_26255 [QWI46322.1]; EXW55_04555 [QWI42278.1]; EXW55_26270 [QWI46325.1]
GT2+GT2 (2): EXW55_00725 [QWI41603.1]; EXW55_00740 [QWI46722.1]
GT4 (11): EXW55_16950 [QWI44575.1]; EXW55_12805 [QWI43821.1]; EXW55_26225 [QWI46316.1]; EXW55_06435 (BshA) [QWI42639.1]; EXW55_25475 [QWI46172.1]; EXW55_16930 [QWI44571.1]; EXW55_22935 [QWI45716.1]; EXW55_26385 [QWI46347.1]; EXW55_16945 [QWI44574.1]; EXW55_12825 [QWI43824.1]; EXW55_16925 [QWI44570.1]
GT4+GT2 (1): EXW55_28230 [QWI46637.1]
GT5 (1): EXW55_23525 (GlgA) [QWI45830.1]
GT26 (1): EXW55_26220 [QWI46315.1]
GT28 (4): EXW55_17205 [QWI44623.1]; EXW55_00760 [QWI41608.1]; EXW55_18285 (MurG) [QWI44832.1]; EXW55_20385 [QWI45230.1]
GT35 (1): EXW55_23520 (GlgP) [QWI45829.1]
GT51 (6): EXW55_01080 [QWI41653.1]; EXW55_26005 [QWI46273.1]; EXW55_06025 [QWI42560.1]; EXW55_06500 [QWI42651.1]; EXW55_03900 [QWI42156.1]; EXW55_09990 [QWI43313.1]
GT119 (4): EXW55_18290 (SpovE) [QWI44833.1]; EXW55_18770 (FtsW) [QWI44928.1]; EXW55_19870 [QWI45134.1]; EXW55_04550 [QWI42277.1]
GT122 (1): EXW55_16935 [QWI44572.1]
CE4 (11): EXW55_07685 [QWI42877.1]; EXW55_23295 [QWI45785.1]; EXW55_08330 [QWI42997.1]; EXW55_08395 [QWI43010.1]; EXW55_00635 (PdaA) [QWI41585.1]; EXW55_17755 [QWI44728.1]; EXW55_13050 [QWI43865.1]; EXW55_13990 [QWI44035.1]; EXW55_16435 (PdaB) [QWI44480.1]; EXW55_27490 (PdaB) [QWI46531.1]; EXW55_25145 [QWI46109.1]
CE9 (1): EXW55_19335 (NagA) [QWI46816.1]
CE14 (1): EXW55_06430 (Bshb1) [QWI42638.1]
AA10 (1): EXW55_12455 [QWI43754.1]
AA10+CBM5 (2): EXW55_10995 [QWI43484.1]; EXW55_12310 [QWI43726.1]
CBM13 (3): EXW55_31055 [QWI47261.1]; EXW55_29840 [QWI47080.1]; EXW55_30165 [QWI47137.1]
CBM34+GH13 (1): EXW55_19115 [QWI44993.1]
CBM41+CBM48+GH13 (1): EXW55_11355 (PulA) [QWI43554.1]
CBM48+GH13 (1): EXW55_23540 (GlgB) [QWI45833.1]
CBM50 (4): EXW55_21380 (SpoviD) [QWI45424.1]; EXW55_21215 (SafA) [QWI45391.1]; EXW55_06180 [QWI42590.1]; EXW55_06140 [QWI42583.1]
CBM50+CBM50 (1): EXW55_17295 [QWI44639.1]
CBM68+CBM48+GH13 (1): EXW55_22650 (PulA) (fragment) [QWI46833.1]